UDP-alpha-D-glucuronate biosynthesis in Capsaspora owczarzaki ATCC 30864

Class: Nucleotide-sugar biosynthesis. Proteins placed by automatic annotation (unreviewed entries).

Sub-pathway: UDP-alpha-D-glucuronate from UDP-alpha-D-glucose
Step 1 of 1: UDP-glucose 6-dehydrogenase (EC 1.1.1.22). Genes: CAOG_000940 (A0A0D2X0Q7)
  UDP-alpha-D-glucose + 2 NAD(+) + H2O = UDP-alpha-D-glucuronate + 2 NADH + 3 H(+) [RHEA:23596]
